D-ribose degradation in Conidiobolus coronatus NRRL 28638

Class: Carbohydrate metabolism. Proteins placed by automatic annotation (unreviewed entries).

Sub-pathway: D-ribose 5-phosphate from beta-D-ribopyranose
Step 2 of 2: ribokinase (EC 2.7.1.15). Genes: CONCODRAFT_14908 (A0A137PGZ7)
  D-ribose + ATP = D-ribose 5-phosphate + ADP + H(+) [RHEA:13697]
